L-methionine biosynthesis via de novo pathway in Acaryochloris thomasi RCC1774

Class: Amino-acid biosynthesis. Proteins placed by automatic annotation (unreviewed entries).

Sub-pathway: L-homoserine from L-aspartate
Step 1 of 3: aspartate kinase (EC 2.7.2.4). Genes: lysC_1 (C1752_05064, A0A2W1JCA2)
  L-aspartate + ATP = 4-phospho-L-aspartate + ADP [RHEA:23776]
Step 2 of 3: aspartate-semialdehyde dehydrogenase (EC 1.2.1.11). Genes: asd_2 (C1752_03877, A0A2W1JEW3)
  L-aspartate 4-semialdehyde + phosphate + NADP(+) = 4-phospho-L-aspartate + NADPH + H(+) [RHEA:24284]
Step 3 of 3: homoserine dehydrogenase (EC 1.1.1.3). Genes: hom_3 (C1752_10219, A0A2W1JKF6)
  L-homoserine + NADP(+) = L-aspartate 4-semialdehyde + NADPH + H(+) [RHEA:15761]

Sub-pathway: L-methionine from L-homocysteine (MetH route)
Step 1 of 1: methionine synthase (EC 2.1.1.13). Genes: metH_2 (C1752_03905, A0A2W1JFC9)
  (6S)-5-methyl-5,6,7,8-tetrahydrofolate + L-homocysteine = (6S)-5,6,7,8-tetrahydrofolate + L-methionine [RHEA:11172]

Sub-pathway: O-acetyl-L-homoserine from L-homoserine
Step 1 of 1: homoserine O-acetyltransferase (EC 2.3.1.31). Genes: metX_1 (C1752_01179, A0A2W1JLD1)
  L-homoserine + acetyl-CoA = O-acetyl-L-homoserine + CoA [RHEA:13701]
